Valine, leucine and isoleucine degradation in Nanosynbacter lyticus
Subsystem of 1476577.3 (emmamglass/ProbioticsAndWomensHealth), a genome-scale metabolic model of Nanosynbacter lyticus. It holds 5 reactions and 1 gene.
The model file names no subsystems; reactions are grouped by the subsystem or pathway that their identifiers have in BiGG, VMH, KEGG or MetaCyc, so a group may be only a fragment of its pathway.
The model names genes by KEGG entries, such as dex:HWD60_13890. These are probably homologs, not this organism's own genes.

- Methacrylyl-CoA + H2O ⇌ (S)-3-Hydroxyisobutyryl-CoA in the cytosol. (S)-3-Hydroxyisobutyryl-CoA hydro-lyase (EC 4.2.1.17), encoded by dex:HWD60_13890.
- 2-methyl-3-hydroxy-butyryl-CoA ⇌ Tiglyl-CoA + H2O in the cytosol. Unsaturated Acyl-Coa Hydratase (EC 4.2.1.17), encoded by dex:HWD60_13890.
- Isovaleryl-CoA + FAD ⇌ Dimethylacryloyl-CoA + FADH2 in the cytosol. 3-Methylbutanoyl-CoA:(acceptor) 2,3-oxidoreductase (EC 1.3.8.4, 1.3.99.10, 1.3.99.3), no gene assigned.
- Dimethylacryloyl-CoA + H2O ⇌ 3-Hydroxyisovaleryl-CoA in the cytosol. Enoyl-Coa Hydratase, 3-Hydroxyisovaleryl-Coa Forming (EC 4.2.1.17), encoded by dex:HWD60_13890.
- H2O + NAD + L-Leucine ⇌ NADH + NH3 + H+ + 4MOP in the cytosol. L-leucine dehydrogenase (EC 1.4.1.9), no gene assigned.